A KEGG organism pathway
Organism: Triplophysa rosa (Eukaryotes > Animals > Fishes > Cypriniformes)
The steps and any description are KEGG's general ones. This genome's genes are matched to them by orthology.

[Interactions and regulation (reference wiring, genes placed by orthology)]
* 3',5'-Cyclic AMP activates rapgef2a/rapgef2b and prkacab group (prkacab, prkacbb, prkacaa, prkacba).
* rapgef2a/rapgef2b activates hrasa group (hrasa, hrasb, kras, nras, rras2, rras, mrasb, mrasa, zgc:55558).
* hrasa group activates braf, raf1b and araf.
* hrasa group is linked to map3k1 (relation type not given).
* araf activates map2k1 and map2k2a/map2k2b by phosphorylation.
* map2k2a/map2k2b phosphorylates mapk3/mapk1.
* mapk3/mapk1 binds lamtor3.
* mapk3/mapk1 phosphorylates maptb, stmn1b/stmn1a, pla2g4aa group (pla2g4aa, pla2g4f.2, pla2g4ab, 130545404 [PLA2G4], 130545426 [PLA2G4], 130559815 [PLA2G4], 130564038 [PLA2G4]), mknk2a/mknk2b/mknk1, rps6ka3b group (rps6ka3b, rps6ka2, rps6ka1, rps6kal, rps6ka3a), elk1, elk4 and the complex of myca/mycb + max.
* lamtor3 binds map2k1 and map2k2a/map2k2b.
* map2k1 phosphorylates mapk3/mapk1.
* rps6ka3b group phosphorylates atf4a/atf4b.
* mknk2a/mknk2b/mknk1 phosphorylates atf4a/atf4b.
* raf1b phosphorylates map2k1 and map2k2a/map2k2b.
* braf phosphorylates map2k1 and map2k2a/map2k2b.
* map3k1 phosphorylates chuk/ikbkb/ikbkg, map2k4b/130561750 [MAP2K4], map2k1 and map2k2a/map2k2b.
* chuk/ikbkb/ikbkg acts indirectly on nfkb1/nfkb2/rela.
* map2k4b/130561750 [MAP2K4] binds mapk8ip3, crk/crkl, flna and arrb2a/arrb2b/arrb1.
* map2k4b/130561750 [MAP2K4] phosphorylates mapk8a/mapk10/mapk9.
* mapk8ip3 binds map3k1.
* mapk8a/mapk10/mapk9 binds mapk8ip3 and crk/crkl.
* mapk8a/mapk10/mapk9 phosphorylates june group (june, jun, fosaa, fosab, si:ch211-153j24.3), jund, elk1 and tp53/130554163 [TP53].
* mapk8a/mapk10/mapk9 inhibits nfatc1 and nfatc3b/nfatc3a by phosphorylation.
* prkacab group phosphorylates rap1aa/rap1ab/rap1b.
* rap1aa/rap1ab/rap1b activates braf.
* Diacylglycerol activates prkcab group (prkcab, prkcba, prkcbb, prkcg) and prkacab group.
* prkcab group phosphorylates hrasa group and raf1b.
* cacna1aa group (cacna1aa, cacna1ab, cacna1ba, cacna1c, cacna1db, cacna1da, cacna1eb, cacna1ea, cacna1fa, cacna1fb, cacna1g, cacna1ha, cacna1ia, cacna1sa, cacna1sb, cacna2d1a, cacna2d2b, cacna2d2a, cacna2d3, cacna2d4a, cacna2d4b, cacnb1, cacnb2a, cacnb3a, cacnb3b, cacnb4a, cacnb4b, cacng1a, cacng1b, cacng2a, cacng3a, cacng3b, cacng4b, cacng5b, cacng6b, cacng6a, cacng7b, cacng7a, cacng8b, cacng8a, 130569753 [CACNA1B], 130557309 [CACNA1I], 130562522 [CACNA2D1], 130550476 [CACNG2]) is linked to rasgrf1/rasgrf2a and rasgrp4/rasgrp2/rasgrp3 via Calcium cation.
* rasgrp4/rasgrp2/rasgrp3 activates hrasa group.
* rasgrf1/rasgrf2a activates hrasa group.
* egf group (egf, tgfa, fgf1a, fgf1b, fgf2, fgf18b, fgf10b, fgf6b, fgf22, fgf5, fgf9, fgf6a, fgf20a, fgf3, fgf4, fgf8a, fgf7, fgf18a, fgf20b, fgf16, fgf24, fgf10a, fgf19, fgf21, fgf23, ngfa, ngfb, bdnf, ntf3, ins, igf1, igf2b, igf2a, pdgfab, pdgfbb, pdgfba, pdgfc, pdgfd, csf1a, kitlgb, kitlga, vegfab, vegfaa, pgfb, pgfa, vegfc, vegfd, hgfa, hgfb, angpt1, angpt2a, angpt2b, efna2a, efna1b, efna3b, efna3a, efna1a, efna5b, efna5a, gdnfa, gdnfb, nrtn, 130561055 [INS], 130548738 [PDGFA], si:dkey-246i14.3, 130571517 [EFNA], 130554632 [NRTN], 130549245 [PSPN]) activates egfra group (egfra, erbb2, erbb3b, erbb3a, fgfr1b, fgfr1a, fgfr2, fgfr3, fgfr4, nradd, ngfra, ngfrb, ntrk1, ntrk2a, insrb, insra, igf1rb, igf1ra, pdgfra, pdgfrb, csf1ra, kitb, kita, flt3, flt1, kdrl, flt4, kdr, met, tek, epha2b, epha2a, ret, 130546779 [EGFR], 130569064 [NTRK2]).
* gna12a/gng12a activates rasa2.
* rasa2 inhibits hrasa group.
* sos2/sos1 binds grb2b.
* sos2/sos1 activates hrasa group.
* grb2b binds egfra group.
* nf1b/nf1a inhibits hrasa group.
* rasa1a inhibits hrasa group.
* ptprr group (ptprr, ptpn5, dusp3b, dusp3a, 130561294 [DUSP3]) inhibits mapk3/mapk1 by dephosphorylation.
* dusp1 group (dusp1, dusp16, dusp5, dusp8a, dusp2, dusp4, dusp7, dusp6, dusp10) inhibits mapk3/mapk1 by dephosphorylation.
* hspa8 group (hspa8, hsp70.3, hspa8b, hsc70, hspa1b, 130561288 [HSPA1_6_8]) inhibits mapk8a/mapk10/mapk9.
* ppp3ccb group (ppp3ccb, ppp3cca, ppp3cb, ppp3ca, ppp3r1a, ppp3r1b, 130552208 [PPP3C]) dephosphorylates nfatc1 and nfatc3b/nfatc3a.
* The complex of srfa/srfb + elk4 + elk1 induces expression of fosaa/fosab/si:ch211-153j24.3.
* srfa/srfb binds elk1 and elk4.
* rac1b group (rac1b, rac1a, cdc42l, cdc42, rac2, rac3a, rac3b) activates map3k1 and pak1/pak2b/pak2a.
* pak1/pak2b/pak2a phosphorylates map3k2/map3k22/map3k3.
* si:zfos-2326c3.2 phosphorylates map3k1.
* map4k3b/map4k3a phosphorylates map3k1.
* map3k9/map3k10/map3k21 phosphorylates map2k7.
* map2k7 binds mapk8ip3.
* map2k7 phosphorylates mapk8a/mapk10/mapk9.
* map3k8 phosphorylates map3k14b/map3k14a, chuk/ikbkb/ikbkg, map2k1 and map2k2a/map2k2b.
* map3k14b/map3k14a acts indirectly on nfkb1/nfkb2/rela.
* map3k14b/map3k14a phosphorylates chuk/ikbkb/ikbkg.
* ppm1aa group (ppm1aa, ppm1na, ppm1ab, ppm1nb) inhibits map2k6, map2k7 and map2k4b/130561750 [MAP2K4] by dephosphorylation.
* map2k6 phosphorylates mapk12b group (mapk12b, mapk11, mapk12a, mapk14a, mapk13, mapk14b, zgc:171775).
* mapk12b group phosphorylates atf2, elk1, tp53/130554163 [TP53], elk4, ddit3, max, mef2ca/mef2cb, mapkapk5, mapkapk2b/mapkapk2a/mapkapk3, rps6ka5/130565153 [RPS6KA4] and cdc25b.
* rps6ka5/130565153 [RPS6KA4] phosphorylates atf4a/atf4b.
* mapkapk2b/mapkapk2a/mapkapk3 phosphorylates hspb1 and atf4a/atf4b.
* mapkapk5 phosphorylates hspb1.
* mapk8ip1a/mapk8ip1b/mapk8ip2 binds mapk8a/mapk10/mapk9, map2k7 and 130550268 [MAP3K11].
* 130550268 [MAP3K11] binds mapk8ip3.
* 130550268 [MAP3K11] phosphorylates map2k7.
* dusp16 group (dusp16, dusp5, dusp8a, dusp2, dusp4, dusp7, dusp10) inhibits mapk8a/mapk10/mapk9 and mapk12b group by dephosphorylation.
* mecom inhibits mapk8a/mapk10/mapk9.
* tnfa activates tnfrsf1a.
* tnfrsf1a is linked to tradd (relation type not given).
* tradd activates traf2a/traf2b/130564431 [TRAF2].
* tradd indirectly activates casp3a/casp3b.
* casp3a/casp3b activates stk3, pak1/pak2b/pak2a and map3k1.
* traf2a/traf2b/130564431 [TRAF2] activates map4k6, map3k5/si:ch211-1i11.3, map3k1 and tab1.
* tab1 activates map3k7.
* map3k7 phosphorylates map3k14b/map3k14a, chuk/ikbkb/ikbkg, map2k6 and nlk1/nlk2.
* map3k5/si:ch211-1i11.3 phosphorylates map2k6.
* il1b activates il1rl2/zmp:0000000936/130564586 [IL1RAP].
* il1rl2/zmp:0000000936/130564586 [IL1RAP] activates myd88.
* myd88 activates irak1/irak4.
* irak1/irak4 indirectly activates traf6.
* traf6 binds tab1.
* faslg activates fas.
* fas activates daxx.
* daxx activates map3k5/si:ch211-1i11.3.
* tgfb1a group (tgfb1a, tgfb1b, tgfb2, tgfb5, tgfb3) activates tgfbr2l group (tgfbr2l, tgfbr2b, tgfbr1b, tgfbr1a).
* tgfbr2l group activates daxx.
* map3k12/map3k13 phosphorylates map2k7.
* map3k20a/130556509 [ZAK] phosphorylates map2k7.
* akt2l group (akt2l, akt3b, akt3a, akt1, akt2, 130565792 [AKT]) inhibits map3k5/si:ch211-1i11.3 and map2k4b/130561750 [MAP2K4] by phosphorylation.
* ptprr group inhibits mapk8a/mapk10/mapk9 and mapk12b group by dephosphorylation.
* gadd45bb group (gadd45bb, gadd45aa, gadd45ga, gadd45gb.1, gadd45ba) activates map3k4.
* map3k4 activates map2k6 by phosphorylation.
* tab2 binds traf6.
* tab2 activates map3k7.
* ecsit binds traf6.
* taok2a group (taok2a, taok3a, taok1a, taok2b, taok1b, taok3b) activates map2k6 by phosphorylation.
* ppm1ba/ppm1bb inhibits map3k7 by dephosphorylation.
* ppp5c inhibits map3k5/si:ch211-1i11.3 by dephosphorylation.
* map2k5 phosphorylates mapk7.
* mapk7 phosphorylates nr4a1.

[Genes]
* casp3a (130552814): caspase-3a isoform X1 [K02187; EC 3.4.22.56]
* casp3b (130563511): caspase-3b [K02187; EC 3.4.22.56]
* daxx (130567294): death-associated protein 6 [K02308]
* nfkb1 (130563373): nuclear factor NF-kappa-B p105 subunit [K02580]
* ngfa (130545500): neurotrophin-7 [K02582]
* ngfb (130557015): LOW QUALITY PROTEIN: nerve growth factor [K02582]
* nradd (130558528): tumor necrosis factor receptor superfamily member 16 [K02583]
* ngfra (130562035): tumor necrosis factor receptor superfamily member 16 [K02583]
* ngfrb (130569293): nerve growth factor receptor b [K02583]
* prkcab (130561027): LOW QUALITY PROTEIN: protein kinase C alpha type [K02677; EC 2.7.11.13]
* hrasa (130551615): HRas proto-oncogene, GTPase a [K02833]
* hrasb (130554426): HRas proto-oncogene, GTPase b [K02833]
* sos2 (130559547): son of sevenless homolog 2 [K03099]
* sos1 (130571463): son of sevenless homolog 1 isoform X1 [K03099]
* tnfa (130567093): tumor necrosis factor a (TNF superfamily, member 2) [K03156]
* tnfrsf1a (130558643): tumor necrosis factor receptor superfamily member 1A [K03158]
* tradd (130562447): tumor necrosis factor receptor type 1-associated DEATH domain protein [K03171]
* traf2a (130546805): TNF receptor-associated factor 2 [K03173; EC 2.3.2.27]
* traf2b (130550412): TNF receptor-associated factor 2 [K03173; EC 2.3.2.27]
* 130564431: TNF receptor-associated factor 2 [K03173; EC 2.3.2.27]
* traf6 (130561567): TNF receptor-associated factor 6 [K03175; EC 2.3.2.27]
* ntrk1 (130557490): neurotrophic tyrosine kinase receptor type 1 [K03176; EC 2.7.10.1]
* hspa8 (130545754): heat shock cognate 71 kDa protein [K03283]
* hsp70.3 (130561280): heat shock cognate 70-kd protein, tandem duplicate 3 [K03283]
* 130561288: heat shock 70 kDa protein-like [K03283]
* hspa8b (130564541): heat shock protein family A (Hsp70) member 8b [K03283]
* hsc70 (130564576): heat shock cognate 71 kDa protein isoform X1 [K03283]
* hspa1b (130567829): LOW QUALITY PROTEIN: heat shock 70 kDa protein-like [K03283]
* cacna1aa (130561735): voltage-dependent P/Q-type calcium channel subunit alpha-1A isoform X1 [K04344]
* cacna1ab (130571108): calcium channel, voltage-dependent, P/Q type, alpha 1A subunit, b isoform X1 [K04344]
* prkacab (130553214): cAMP-dependent protein kinase catalytic subunit alpha [K04345; EC 2.7.11.11]
* prkacbb (130554282): protein kinase, cAMP-dependent, catalytic, beta b [K04345; EC 2.7.11.11]
* prkacaa (130561020): protein kinase, cAMP-dependent, catalytic, alpha, genome duplicate a [K04345; EC 2.7.11.11]
* prkacba (130571504): protein kinase, cAMP-dependent, catalytic, beta a [K04345; EC 2.7.11.11]
* gna12a (130561712): guanine nucleotide-binding protein subunit alpha-12 [K04346]
* gng12a (130554913): guanine nucleotide-binding protein G(I)/G(S)/G(O) subunit gamma-12 [K04347]
* ppp3ccb (130546046): protein phosphatase 3, catalytic subunit, gamma isozyme, b isoform X1 [K04348; EC 3.1.3.16]
* ppp3cca (130547748): protein phosphatase 3, catalytic subunit, gamma isozyme, a isoform X1 [K04348; EC 3.1.3.16]
* 130552208: protein phosphatase 3 catalytic subunit alpha isoform X1 [K04348; EC 3.1.3.16]
* ppp3cb (130563657): serine/threonine-protein phosphatase 2B catalytic subunit beta isoform isoform X1 [K04348; EC 3.1.3.16]
* ppp3ca (130569702): serine/threonine-protein phosphatase 2B catalytic subunit alpha isoform isoform X1 [K04348; EC 3.1.3.16]
* rasgrf1 (130562655): Ras-specific guanine nucleotide-releasing factor 1 [K04349]
* rasgrp4 (130562908): RAS guanyl-releasing protein 4 isoform X1 [K04350]
* rasa1a (130564253): Ras GTPase-activating protein 1 [K04352]
* rap1aa (130568370): Ras-related protein Rap-1A [K04353]
* rap1ab (130571211): Ras-related protein Rap-1A [K04353]
* bdnf (130558646): brain-derived neurotrophic factor [K04355]
* ntf3 (130548194): neurotrophin 3 [K04356]
* egf (130563551): epidermal growth factor [K04357]
* fgf18b (130546389): fibroblast growth factor [K04358]
* fgf10b (130547430): fibroblast growth factor [K04358]
* fgf6b (130548234): fibroblast growth factor [K04358]
* fgf22 (130548458): fibroblast growth factor [K04358]
* fgf5 (130549505): fibroblast growth factor [K04358]
* fgf9 (130549507): fibroblast growth factor [K04358]
* fgf6a (130551546): fibroblast growth factor [K04358]
* fgf20a (130552640): fibroblast growth factor [K04358]
* fgf3 (130556063): fibroblast growth factor [K04358]
* fgf4 (130556067): fibroblast growth factor [K04358]
* fgf8a (130559133): fibroblast growth factor [K04358]
* fgf7 (130563028): fibroblast growth factor [K04358]
* fgf18a (130563497): fibroblast growth factor [K04358]
* fgf20b (130564013): fibroblast growth factor [K04358]
* fgf16 (130564098): fibroblast growth factor [K04358]
* fgf24 (130564171): fibroblast growth factor [K04358]
* fgf10a (130570354): fibroblast growth factor [K04358]
* 130548738: platelet-derived growth factor subunit A [K04359]
* pdgfab (130562289): platelet-derived growth factor subunit A [K04359]
* pdgfbb (130562299): platelet-derived growth factor subunit A [K04359]
* ntrk2a (130568042): neurotrophic tyrosine kinase receptor type 2 [K04360; EC 2.7.10.1]
* 130569064: neurotrophic tyrosine kinase receptor type 2 [K04360; EC 2.7.10.1]
* 130546779: epidermal growth factor receptor [K04361; EC 2.7.10.1]
* egfra (130554082): epidermal growth factor receptor [K04361; EC 2.7.10.1]
* fgfr1b (130546070): fibroblast growth factor receptor 1b isoform X1 [K04362; EC 2.7.10.1]
* fgfr1a (130567765): fibroblast growth factor receptor 1-A isoform X1 [K04362; EC 2.7.10.1]
* pdgfra (130566360): platelet-derived growth factor receptor alpha isoform X1 [K04363; EC 2.7.10.1]
* grb2b (130561572): growth factor receptor-bound protein 2b [K04364]
* braf (130547780): serine/threonine-protein kinase B-raf isoform X1 [K04365; EC 2.7.11.1]
* raf1b (130570996): RAF proto-oncogene serine/threonine-protein kinase [K04366; EC 2.7.11.1]
* map2k1 (130562953): dual specificity mitogen-activated protein kinase kinase 1 [K04368; EC 2.7.12.2]
* map2k2a (130549161): dual specificity mitogen-activated protein kinase kinase 2a [K04369; EC 2.7.12.2]
* map2k2b (130553870): dual specificity mitogen-activated protein kinase kinase 2b [K04369; EC 2.7.12.2]
* lamtor3 (130559129): ragulator complex protein LAMTOR3 [K04370]
* mapk3 (130561543): mitogen-activated protein kinase 3 [K04371; EC 2.7.11.24]
* mapk1 (130564406): mitogen-activated protein kinase 1 [K04371; EC 2.7.11.24]
* mknk2a (130554101): LOW QUALITY PROTEIN: MAP kinase-interacting serine/threonine-protein kinase 2a [K04372; EC 2.7.11.1]
* mknk2b (130568010): MAP kinase-interacting serine/threonine-protein kinase 2b [K04372; EC 2.7.11.1]
* mknk1 (130571682): MAP kinase-interacting serine/threonine-protein kinase 1 [K04372; EC 2.7.11.1]
* rps6ka3b (130546821): ribosomal protein S6 kinase alpha-1/2/3/6 [K04373; EC 2.7.11.1]
* rps6ka2 (130559409): ribosomal protein S6 kinase alpha-1/2/3/6 [K04373; EC 2.7.11.1]
* rps6ka1 (130559922): ribosomal protein S6 kinase alpha-1/2/3/6 [K04373; EC 2.7.11.1]
* rps6kal (130563545): ribosomal protein S6 kinase alpha-1/2/3/6 [K04373; EC 2.7.11.1]
* rps6ka3a (130569734): ribosomal protein S6 kinase alpha-1/2/3/6 [K04373; EC 2.7.11.1]
* atf4a (130556530): cyclic AMP-dependent transcription factor ATF-4 [K04374]
* atf4b (130561728): cyclic AMP-dependent transcription factor ATF-4 [K04374]
* elk1 (130567935): ETS domain-containing protein Elk-1 isoform X1 [K04375]
* elk4 (130571198): ETS domain-containing protein Elk-4 [K04376]
* myca (130546959): Myc proto-oncogene protein [K04377]
* mycb (130554414): Myc proto-oncogene protein [K04377]
* srfa (130548749): serum response factor [K04378]
* srfb (130559613): serum response factor [K04378]
* fosaa (130560085): protein c-Fos [K04379]
* si:ch211-153j24.3 (130566284): protein c-Fos [K04379]
* fosab (130566285): v-fos FBJ murine osteosarcoma viral oncogene homolog Ab [K04379]
* maptb (130561332): microtubule-associated protein tau isoform X1 [K04380]
* stmn1b (130558525): stathmin 1 [K04381]
* stmn1a (130567304): stathmin 1 [K04381]
* il1rl2 (130555423): interleukin-1 receptor type 1 [K04386]
* zmp:0000000936 (130555687): interleukin-1 receptor type 1 [K04386]
* tgfbr2l (130555692): TGF-beta receptor type-2 [K04388; EC 2.7.11.30]
* tgfbr2b (130557748): TGF-beta receptor type-2 [K04388; EC 2.7.11.30]
* faslg (130565749): tumor necrosis factor ligand superfamily member 6 [K04389]
* fas (130560795): tumor necrosis factor receptor superfamily member 6 [K04390]
* rac1b (130561532): ras-related C3 botulinum toxin substrate 1b [K04392]
* rac1a (130569042): ras-related C3 botulinum toxin substrate 1 [K04392]
* cdc42l (130558340): cell division cycle 42, like [K04393]
* cdc42 (130571155): cell division control protein 42 homolog isoform X1 [K04393]
* gadd45bb (130554247): growth arrest and DNA-damage-inducible protein [K04402]
* gadd45aa (130554500): growth arrest and DNA-damage-inducible protein [K04402]
* gadd45ga (130568162): growth arrest and DNA-damage-inducible protein [K04402]
* gadd45gb.1 (130570020): growth arrest and DNA-damage-inducible protein [K04402]
* gadd45ba (130571709): growth arrest and DNA-damage-inducible protein [K04402]
* tab1 (130550475): TAK1-binding protein 1 [K04403]
* tab2 (130565416): TAK1-binding protein 2 [K04404]
* ecsit (130554306): evolutionarily conserved signaling intermediate in Toll pathway, mitochondrial [K04405]
* map4k3b (130560040): mitogen-activated protein kinase kinase kinase kinase 3 [K04406; EC 2.7.11.1]
* map4k3a (130570977): mitogen-activated protein kinase kinase kinase kinase 3 [K04406; EC 2.7.11.1]
* si:zfos-2326c3.2 (130563586): mitogen-activated protein kinase kinase kinase kinase 4 [K04407; EC 2.7.11.1]
* pak1 (130562771): serine/threonine-protein kinase PAK 1 [K04409; EC 2.7.11.1]
* pak2b (130548987): p21-activated kinase 2 [K04410; EC 2.7.11.1]
* pak2a (130554182): p21-activated kinase 2 [K04410; EC 2.7.11.1]
* stk3 (130566821): serine/threonine kinase 3 [K04412]
* map4k6 (130570081): mitogen-activated protein kinase kinase kinase kinase 2 [K04414; EC 2.7.11.1]
* map3k8 (130569227): mitogen-activated protein kinase kinase kinase 8 [K04415; EC 2.7.11.25]
* map3k1 (130545902): mitogen-activated protein kinase kinase kinase 1 isoform X1 [K04416; EC 2.7.11.25]
* map3k9 (130559105): mitogen-activated protein kinase kinase kinase 9 [K04417; EC 2.7.11.25]
* map3k10 (130562926): mitogen-activated protein kinase kinase kinase 10 [K04418; EC 2.7.11.25]
* 130550268: mitogen-activated protein kinase kinase kinase 11-like [K04419; EC 2.7.11.25]
* map3k2 (130556647): mitogen-activated protein kinase kinase kinase 2 [K04420; EC 2.7.11.25]
* map3k22 (130547029): mitogen-activated protein kinase kinase kinase 3 [K04421; EC 2.7.11.25]
* map3k3 (130561833): mitogen-activated protein kinase kinase kinase 3 [K04421; EC 2.7.11.25]
* map3k13 (130555560): mitogen-activated protein kinase kinase kinase 13 [K04422; EC 2.7.11.25]
* map3k12 (130555970): mitogen-activated protein kinase kinase kinase 12 [K04423; EC 2.7.11.25]
* map3k20a (130555665): sterile alpha motif and leucine zipper containing kinase AZK [K04424; EC 2.7.11.25]
* 130556509: sterile alpha motif and leucine zipper containing kinase AZK [K04424; EC 2.7.11.25]
* si:ch211-1i11.3 (130557759): mitogen-activated protein kinase kinase kinase 5 [K04426; EC 2.7.11.25]
* map3k5 (130565621): mitogen-activated protein kinase kinase kinase 5 [K04426; EC 2.7.11.25]
* map3k7 (130565721): mitogen-activated protein kinase kinase kinase 7 [K04427; EC 2.7.11.25]
* map3k4 (130558827): mitogen-activated protein kinase kinase kinase 4 [K04428; EC 2.7.11.25]
* taok2a (130561997): thousand and one amino acid protein kinase [K04429; EC 2.7.11.1]
* taok3a (130564937): thousand and one amino acid protein kinase [K04429; EC 2.7.11.1]
* taok1a (130565308): thousand and one amino acid protein kinase [K04429; EC 2.7.11.1]
* taok2b (130568888): thousand and one amino acid protein kinase [K04429; EC 2.7.11.1]
* taok1b (130569774): thousand and one amino acid protein kinase [K04429; EC 2.7.11.1]
* taok3b (130569945): thousand and one amino acid protein kinase [K04429; EC 2.7.11.1]
* 130561750: mitogen-activated protein kinase kinase 4 [K04430; EC 2.7.12.2]
* map2k4b (130569375): mitogen-activated protein kinase kinase 4 [K04430; EC 2.7.12.2]
* map2k7 (130552981): mitogen-activated protein kinase kinase 7 [K04431; EC 2.7.12.2]
* map2k6 (130569286): mitogen-activated protein kinase kinase 6 [K04433; EC 2.7.12.2]
* mapk8ip1a (130552098): C-Jun-amino-terminal kinase-interacting protein 1a isoform X1 [K04434]
* mapk8ip1b (130553897): C-Jun-amino-terminal kinase-interacting protein 1 [K04434]
* mapk8ip2 (130562756): C-Jun-amino-terminal kinase-interacting protein 2 isoform X1 [K04435]
* mapk8ip3 (130561995): mitogen-activated protein kinase 8 interacting protein 3 [K04436]
* flna (130571809): filamin-A [K04437]
* crk (130564632): adapter molecule crk [K04438]
* crkl (130570638): crk-like protein [K04438]
* arrb2a (130546054): arrestin, beta 2a isoform X1 [K04439]
* arrb2b (130552446): arrestin, beta 2b [K04439]
* arrb1 (130564509): beta-arrestin-1 [K04439]
* mapk8a (130558723): LOW QUALITY PROTEIN: mitogen-activated protein kinase 8 [K04440; EC 2.7.11.24]
* mapk10 (130569911): mitogen-activated protein kinase 10 isoform X1 [K04440; EC 2.7.11.24]
* mapk9 (130569997): mitogen-activated protein kinase 9 isoform X1 [K04440; EC 2.7.11.24]
* mapk12b (130547809): mitogen-activated protein kinase 12b isoform X1 [K04441; EC 2.7.11.24]
* mapk11 (130547810): mitogen-activated protein kinase 11 [K04441; EC 2.7.11.24]
* mapk12a (130563235): mitogen-activated protein kinase 12 [K04441; EC 2.7.11.24]
* mapk14a (130567647): mitogen-activated protein kinase 14A isoform X1 [K04441; EC 2.7.11.24]
* mapk13 (130567679): mitogen-activated protein kinase 13 isoform X1 [K04441; EC 2.7.11.24]
* mapk14b (130571729): mitogen-activated protein kinase 14B isoform X1 [K04441; EC 2.7.11.24]
* zgc:171775 (130571846): STKc_p38 domain-containing protein [K04441; EC 2.7.11.24]
* mapkapk5 (130568811): mitogen-activated protein kinase-activated protein kinase 5 [K04442; EC 2.7.11.1]
* mapkapk2b (130568382): MAP kinase-activated protein kinase 2b [K04443; EC 2.7.11.1]
* mapkapk2a (130571246): MAP kinase-activated protein kinase 2 [K04443; EC 2.7.11.1]
* mapkapk3 (130571239): mitogen-activated protein kinase-activated protein kinase 3 [K04444; EC 2.7.11.1]
* rps6ka5 (130560195): ribosomal protein S6 kinase alpha-5 [K04445; EC 2.7.11.1]
* nfatc1 (130567005): nuclear factor of activated T-cells, cytoplasmic 1 [K04446]
* june (130545711): transcription factor AP-1 [K04448]
* jun (130565747): transcription factor AP-1 [K04448]
* jund (130554341): transcription factor jun-D [K04449]
* atf2 (130555365): cyclic AMP-dependent transcription factor ATF-2 [K04450]
* tp53 (130546879): tumor protein p53 [K04451]
* 130554163: tumor protein p53 [K04451]
* ddit3 (130556745): DNA damage-inducible transcript 3 [K04452]
* max (130565565): Max protein [K04453]
* mef2ca (130545825): MADS-box transcription enhancer factor 2C [K04454]
* mef2cb (130570540): MADS-box transcription enhancer factor 2C [K04454]
* hspb1 (130568038): heat shock protein beta-1 [K04455]
* akt2l (130546009): v-akt murine thymoma viral oncogene homolog 2, like [K04456; EC 2.7.11.1]
* akt3b (130553513): RAC-gamma serine/threonine-protein kinase [K04456; EC 2.7.11.1]
* akt3a (130559416): RAC-gamma serine/threonine-protein kinase [K04456; EC 2.7.11.1]
* akt1 (130560557): RAC-alpha serine/threonine-protein kinase [K04456; EC 2.7.11.1]
* akt2 (130562835): RAC-beta serine/threonine-protein kinase [K04456; EC 2.7.11.1]
* 130565792: RAC-alpha serine/threonine-protein kinase isoform X1 [K04456; EC 2.7.11.1]
* ppm1aa (130559023): protein phosphatase 1A [K04457; EC 3.1.3.16]
* ppm1na (130565151): protein phosphatase, Mg2+/Mn2+ dependent, 1Na (putative) isoform X1 [K04457; EC 3.1.3.16]
* ppm1ab (130566329): protein phosphatase, Mg2+/Mn2+ dependent, 1Ab [K04457; EC 3.1.3.16]
* ppm1nb (130570674): protein phosphatase, Mg2+/Mn2+ dependent, 1Nb (putative) [K04457; EC 3.1.3.16]
* ptprr (130549512): tyrosine-protein phosphatase non-receptor type 5 isoform X1 [K04458; EC 3.1.3.48]
* dusp16 (130547773): dual specificity protein phosphatase 16 [K04459; EC 3.1.3.16, 3.1.3.48]
* dusp5 (130549148): dual specificity protein phosphatase 5 [K04459; EC 3.1.3.16, 3.1.3.48]
* dusp8a (130551653): dual specificity protein phosphatase 8 isoform X1 [K04459; EC 3.1.3.16, 3.1.3.48]
* dusp2 (130568534): dual specificity protein phosphatase 2 [K04459; EC 3.1.3.16, 3.1.3.48]
* dusp4 (130570153): dual specificity protein phosphatase 4 [K04459; EC 3.1.3.16, 3.1.3.48]
* dusp7 (130571142): dual specificity protein phosphatase 7 [K04459; EC 3.1.3.16, 3.1.3.48]
* ppp5c (130565091): serine/threonine-protein phosphatase 5 [K04460; EC 3.1.3.16]
* ppm1ba (130558976): protein phosphatase 1B isoform X1 [K04461; EC 3.1.3.16]
* ppm1bb (130568820): protein phosphatase 1bb isoform X1 [K04461; EC 3.1.3.16]
* mecom (130565101): [histone H3]-lysine9 N-methyltransferase (ecotropic virus integration site 1 protein) [K04462; EC 2.1.1.367]
* map2k5 (130555647): mitogen-activated protein kinase kinase 5 [K04463; EC 2.7.12.2]
* mapk7 (130569627): mitogen-activated protein kinase 7 [K04464; EC 2.7.11.24]
* nr4a1 (130572053): nuclear receptor subfamily 4 group A member 1 [K04465]
* map3k14b (130547116): mitogen-activated protein kinase kinase kinase 14 [K04466; EC 2.7.11.25]
* map3k14a (130562096): mitogen-activated protein kinase kinase kinase 14 [K04466; EC 2.7.11.25]
* chuk (130559223): inhibitor of nuclear factor kappa-B kinase subunit alpha [K04467; EC 2.7.11.10]
* nlk1 (130562019): nemo like kinase [K04468; EC 2.7.11.24]
* nlk2 (130564504): nemo like kinase [K04468; EC 2.7.11.24]
* nfkb2 (130559360): nuclear factor of kappa light polypeptide gene enhancer in B-cells 2 [K04469]
* il1b (130545717): interleukin-1 beta [K04519]
* ins (130549556): insulin [K04526]
* 130561055: insulin [K04526]
* insrb (130549201): insulin receptor b [K04527; EC 2.7.10.1]
* insra (130554143): insulin receptor a [K04527; EC 2.7.10.1]
* tgfbr1b (130547276): TGF-beta receptor type-1b [K04674; EC 2.7.11.30]
* tgfbr1a (130554437): TGF-beta receptor type-1a isoform X1 [K04674; EC 2.7.11.30]
* 130564586: interleukin-1 receptor accessory protein isoform X1 [K04723]
* myd88 (130547294): myeloid differentiation primary response protein MyD88 [K04729]
* irak1 (130568587): interleukin-1 receptor-associated kinase 1 [K04730; EC 2.7.11.1]
* irak4 (130551555): interleukin-1 receptor-associated kinase 4 [K04733; EC 2.7.11.1]
* rela (130550267): transcription factor p65 [K04735]
* cacna1ba (130565387): calcium channel, voltage-dependent, N type, alpha 1B subunit, a isoform X1 [K04849]
* 130569753: voltage-dependent N-type calcium channel subunit alpha-1B-like isoform X1 [K04849]
* cacna1c (130547673): voltage-dependent L-type calcium channel subunit alpha-1C isoform X1 [K04850]
* cacna1db (130568353): voltage-dependent L-type calcium channel subunit alpha-1D isoform X1 [K04851]
* cacna1da (130571700): calcium channel, voltage-dependent, L type, alpha 1D subunit, a isoform X1 [K04851]
* cacna1eb (130554549): voltage-dependent R-type calcium channel subunit alpha-1E isoform X1 [K04852]
* cacna1ea (130567820): voltage-dependent R-type calcium channel subunit alpha-1E isoform X1 [K04852]
* cacna1fa (130567680): LOW QUALITY PROTEIN: voltage-dependent L-type calcium channel subunit alpha-1F [K04853]
* cacna1fb (130567834): calcium channel, voltage-dependent, L type, alpha 1F subunit isoform X1 [K04853]
* cacna1g (130569667): voltage-dependent T-type calcium channel subunit alpha-1G [K04854]
* cacna1ha (130560995): voltage-dependent T-type calcium channel subunit alpha-1H isoform X1 [K04855]
* 130557309: voltage-dependent T-type calcium channel subunit alpha-1I-like [K04856]
* cacna1ia (130561621): voltage-dependent T-type calcium channel subunit alpha-1I [K04856]
* cacna1sa (130548631): calcium channel, voltage-dependent, L type, alpha 1S subunit, a [K04857]
* cacna1sb (130568290): calcium channel, voltage-dependent, L type, alpha 1S subunit, b [K04857]
* cacna2d1a (130547752): LOW QUALITY PROTEIN: voltage-dependent calcium channel subunit alpha-2/delta-1a [K04858]
* 130562522: voltage-dependent calcium channel subunit alpha-2/delta-1 isoform X1 [K04858]
* cacna2d2b (130548699): voltage-dependent calcium channel subunit alpha-2/delta-2b isoform X1 [K04859]
* cacna2d2a (130556461): voltage-dependent calcium channel subunit alpha-2/delta-2a isoform X1 [K04859]
* cacna2d3 (130571638): voltage-dependent calcium channel subunit alpha-2/delta-3 [K04860]
* cacna2d4a (130548108): voltage-dependent calcium channel subunit alpha-2/delta-4 isoform X1 [K04861]
* cacna2d4b (130551819): voltage-dependent calcium channel subunit alpha-2/delta-4 [K04861]
* cacnb1 (130561343): voltage-dependent L-type calcium channel subunit beta-1 isoform X1 [K04862]
* cacnb2a (130553952): voltage-dependent L-type calcium channel subunit beta-2a isoform X1 [K04863]
* cacnb3a (130545022): voltage-dependent L-type calcium channel subunit beta-3a isoform X1 [K04864]
* cacnb3b (130545435): voltage-dependent L-type calcium channel subunit beta-4 [K04864]
* cacnb4a (130555612): voltage-dependent L-type calcium channel subunit beta-4a isoform X1 [K04865]
* cacnb4b (130557129): voltage-dependent L-type calcium channel subunit beta-4b isoform X1 [K04865]
* cacng1a (130556993): calcium channel, voltage-dependent, gamma subunit 1a [K04866]
* cacng1b (130561208): voltage-dependent calcium channel gamma-1 subunit [K04866]
* 130550476: voltage-dependent calcium channel gamma-2 subunit-like [K04867]
* cacng2a (130561640): calcium channel, voltage-dependent, gamma subunit 2a [K04867]
* cacng3a (130552531): voltage-dependent calcium channel gamma-3 subunit [K04868]
* cacng3b (130562095): voltage-dependent calcium channel gamma-3 subunit [K04868]
* cacng4b (130561849): calcium channel, voltage-dependent, gamma subunit 4b [K04869]
* cacng5b (130561031): voltage-dependent calcium channel gamma-5 subunit [K04870]
* cacng6b (130557449): voltage-dependent calcium channel gamma-6 subunit [K04871]
* cacng6a (130567183): calcium channel, voltage-dependent, gamma subunit 6a [K04871]
* cacng7b (130557448): voltage-dependent calcium channel gamma-7 subunit [K04872]
* cacng7a (130567329): calcium channel, voltage-dependent, gamma subunit 7a [K04872]
* cacng8b (130557447): voltage-dependent calcium channel gamma-4 subunit [K04873]
* cacng8a (130567435): calcium channel, voltage-dependent, gamma subunit 8a [K04873]
* erbb2 (130568880): receptor tyrosine-protein kinase erbB-2 [K05083; EC 2.7.10.1]
* erbb3b (130545609): receptor tyrosine-protein kinase erbB-3 [K05084; EC 2.7.10.1]
* erbb3a (130556947): receptor tyrosine-protein kinase erbB-3 [K05084; EC 2.7.10.1]
* igf1rb (130552567): insulin-like growth factor 1b receptor [K05087; EC 2.7.10.1]
* igf1ra (130563103): insulin-like growth factor 1a receptor [K05087; EC 2.7.10.1]
* pdgfrb (130549417): platelet-derived growth factor receptor beta [K05089; EC 2.7.10.1]
* csf1ra (130549418): macrophage colony-stimulating factor 1 receptor [K05090; EC 2.7.10.1]
* kitb (130553467): KIT proto-oncogene, receptor tyrosine kinase b [K05091; EC 2.7.10.1]
* kita (130566113): mast/stem cell growth factor receptor kita isoform X1 [K05091; EC 2.7.10.1]
* flt3 (130547245): receptor-type tyrosine-protein kinase FLT3 [K05092; EC 2.7.10.1]
* fgfr2 (130559705): fibroblast growth factor receptor 2 isoform X1 [K05093; EC 2.7.10.1]
* fgfr3 (130558844): fibroblast growth factor receptor 3 isoform X1 [K05094; EC 2.7.10.1]
* fgfr4 (130570487): fibroblast growth factor receptor 4 isoform X1 [K05095; EC 2.7.10.1]
* flt1 (130547241): FMS-like tyrosine kinase 1 [K05096; EC 2.7.10.1]
* kdrl (130563997): FMS-like tyrosine kinase 1 [K05096; EC 2.7.10.1]
* flt4 (130563649): FMS-like tyrosine kinase 4 [K05097; EC 2.7.10.1]
* kdr (130566198): vascular endothelial growth factor receptor 2 [K05098; EC 2.7.10.1]
* met (130551690): proto-oncogene tyrosine-protein kinase Met [K05099; EC 2.7.10.1]
* epha2b (130544956): Eph receptor A2 [K05103; EC 2.7.10.1]
* epha2a (130557256): Eph receptor A2 [K05103; EC 2.7.10.1]
* tek (130564115): tyrosine-protein kinase receptor Tie-2 [K05121; EC 2.7.10.1]
* ret (130559028): proto-oncogene tyrosine-protein kinase Ret [K05126; EC 2.7.10.1]
* vegfab (130547929): vascular endothelial growth factor A [K05448]
* vegfaa (130549883): vascular endothelial growth factor A [K05448]
* vegfc (130553561): vascular endothelial growth factor C/D [K05449]
* vegfd (130571574): vascular endothelial growth factor C/D [K05449]
* pdgfc (130564190): platelet derived growth factor C/D [K05450]
* pdgfd (130565130): platelet derived growth factor C/D [K05450]
* gdnfa (130546538): glial cell derived neurotrophic factor [K05452]
* gdnfb (130548636): glial cell derived neurotrophic factor [K05452]
* csf1a (130571733): macrophage colony-stimulating factor 1a [K05453]
* igf1 (130548164): insulin-like growth factor 1 [K05459]
* hgfa (130548183): hepatocyte growth factor [K05460]
* hgfb (130563268): hepatocyte growth factor [K05460]
* kitlgb (130547962): KIT ligand [K05461]
* kitlga (130551651): KIT ligand [K05461]
* efna2a (130554477): ephrin-A [K05462]
* si:dkey-246i14.3 (130558237): ephrin-A [K05462]
* efna1b (130558252): ephrin-A [K05462]
* efna3b (130558639): ephrin-A [K05462]
* efna3a (130566813): ephrin-A [K05462]
* efna1a (130567267): ephrin-A [K05462]
* efna5b (130568212): ephrin-A [K05462]
* efna5a (130570079): ephrin-A [K05462]
* 130571517: ephrin-A [K05462]
* angpt1 (130566956): angiopoietin 1 [K05465]
* angpt2a (130558887): angiopoietin 2 [K05466]
* angpt2b (130566957): angiopoietin 2 [K05466]
* cdc25b (130559136): M-phase inducer phosphatase 2 [K05866; EC 3.1.3.48]
* ppp3r1a (130549742): calcineurin subunit B type 1 [K06268]
* ppp3r1b (130553402): calcineurin subunit B type 1b [K06268]
* ikbkb (130567729): inhibitor of nuclear factor kappa-B kinase subunit beta [K07209; EC 2.7.11.10]
* ikbkg (130545480): inhibitor of nuclear factor kappa-B kinase subunit gamma [K07210]
* kras (130551760): GTPase KRas [K07827]
* zgc:55558 (130561674): GTPase KRas [K07827]
* nras (130567677): GTPase NRas [K07828]
* rras2 (130557731): Ras-related protein R-Ras2 [K07830]
* rras (130561042): Ras-related protein R-Ras2 [K07830]
* mrasb (130549104): Ras-related protein M-Ras [K07831]
* mrasa (130555242): Ras-related protein M-Ras [K07831]
* rap1b (130547968): Ras-related protein Rap-1B [K07836]
* rac2 (130561648): Ras-related C3 botulinum toxin substrate 2 [K07860]
* rac3a (130562193): Ras-related C3 botulinum toxin substrate 3 [K07861]
* rac3b (130569228): Ras-related C3 botulinum toxin substrate 3 [K07861]
* rapgef2a (130552642): Rap guanine nucleotide exchange factor 2 [K08018]
* rapgef2b (130563592): Rap guanine nucleotide exchange factor 2 [K08018]
* nf1b (130545812): neurofibromin 1 [K08052]
* nf1a (130564334): neurofibromin 1 [K08052]
* rasa2 (130562658): Ras GTPase-activating protein 2 [K08053]
* tgfa (130557359): transforming growth factor, alpha [K08774]
* araf (130565845): serine/threonine-protein kinase A-Raf [K08845; EC 2.7.11.1]
* rasgrf2a (130545855): Ras-specific guanine nucleotide-releasing factor 2 [K12326]
* rasgrp2 (130570195): RAS guanyl-releasing protein 2 [K12361]
* rasgrp3 (130560593): ras guanyl-releasing protein 3 [K12362]
* tgfb1a (130564574): transforming growth factor, beta 1a [K13375]
* tgfb1b (130570154): transforming growth factor beta-1 proprotein [K13375]
* tgfb2 (130549987): transforming growth factor beta-2 proprotein [K13376]
* tgfb5 (130563435): transforming growth factor beta-2 proprotein [K13376]
* tgfb3 (130560082): transforming growth factor beta-3 proprotein [K13377]
* igf2b (130551497): insulin-like growth factor 2 [K13769]
* igf2a (130551658): insulin-like growth factor 2 [K13769]
* 130545404: cytosolic phospholipase A2 gamma-like isoform X1 [K16342; EC 3.1.1.4]
* 130545426: cytosolic phospholipase A2 gamma-like isoform X1 [K16342; EC 3.1.1.4]
* pla2g4aa (130553771): cytosolic phospholipase A2 isoform X1 [K16342; EC 3.1.1.4]
* 130559815: uncharacterized protein LOC130559815 [K16342; EC 3.1.1.4]
* pla2g4f.2 (130560819): cytosolic phospholipase A2 delta isoform X1 [K16342; EC 3.1.1.4]
* 130564038: cytosolic phospholipase A2 gamma-like [K16342; EC 3.1.1.4]
* pla2g4ab (130566336): cytosolic phospholipase A2 [K16342; EC 3.1.1.4]
* 130565153: ribosomal protein S6 kinase alpha-4 [K16510; EC 2.7.11.1]
* pgfb (130560020): placenta growth factor [K16859]
* pgfa (130565646): placenta growth factor [K16859]
* nfatc3b (130551287): nuclear factor of activated T-cells, cytoplasmic 3 isoform X1 [K17333]
* nfatc3a (130559482): nuclear factor of activated T-cells, cytoplasmic 3 isoform X1 [K17333]
* pdgfba (130548730): platelet-derived growth factor subunit B [K17386]
* map3k21 (130559115): mitogen-activated protein kinase kinase kinase MLK4 [K17534; EC 2.7.11.25]
* dusp3b (130561293): dual specificity protein phosphatase 3b [K17614; EC 3.1.3.16, 3.1.3.48]
* 130561294: dual specificity protein phosphatase 3-like [K17614; EC 3.1.3.16, 3.1.3.48]
* dusp3a (130569531): dual specificity protein phosphatase 3 [K17614; EC 3.1.3.16, 3.1.3.48]
* ptpn5 (130559420): tyrosine-protein phosphatase non-receptor type 5 [K18018; EC 3.1.3.48]
* fgf1a (130563979): fibroblast growth factor 1 [K18496]
* fgf1b (130570429): fibroblast growth factor 1 [K18496]
* fgf2 (130545075): fibroblast growth factor 2 [K18497]
* prkcba (130552482): classical protein kinase C beta type [K19662; EC 2.7.11.13]
* prkcbb (130560997): classical protein kinase C beta type [K19662; EC 2.7.11.13]
* prkcg (130557446): classical protein kinase C gamma type [K19663; EC 2.7.11.13]
* dusp10 (130566164): dual specificity protein phosphatase 10 [K20216; EC 3.1.3.16, 3.1.3.48]
* dusp1 (130564183): dual specificity protein phosphatase 1 [K21278; EC 3.1.3.16, 3.1.3.48]
* dusp6 (130552176): dual specificity protein phosphatase 6 [K21946; EC 3.1.3.16, 3.1.3.48]
* fgf23 (130548162): fibroblast growth factor 23 [K22428]
* fgf21 (130561647): fibroblast growth factor 21 [K22429]
* fgf19 (130562528): fibroblast growth factor 19 [K22603]
* 130554632: neurturin [K25414]
* nrtn (130571736): neurturin [K25414]
* 130549245: persephin [K25416]

Name of this pathway: MAPK signaling pathway - Triplophysa rosa
KEGG pathway tros04010
Class: Environmental Information Processing > Signal transduction
